MapMan bin: Coenzyme metabolism > FMN/FAD biosynthesis > riboflavin synthase (RibC)
Species: Helianthus annuus
Database: MapMan bin assignment (PLAZA 5.0)
Identifier: 7.10.8
Parent bin: Coenzyme metabolism > FMN/FAD biosynthesis

Genes assigned to this bin (3):
- HanXRQChr06g0169731
- HanXRQChr06g0171321
- HanXRQChr06g0171311
